Target: A6J0R3
Organism: Rattus norvegicus (translated from human by orthology)
Identifier: A6J0R3

Regulation collected from pathway and interaction resources:
1. Snai2 (Zinc finger protein SNAI2) represses transcription of A6J0R3 [GEREDB, TRRUST, DoRothEA confidence D; PMID 20019845]